# Exopolysaccharide biosynthesis - Streptomyces xanthophaeus
KEGG pathway sxt00543
Organism: Streptomyces xanthophaeus (Prokaryotes > Bacteria > Actinomycetota > Streptomyces)
The steps and any description are KEGG's general ones. This genome's genes are matched to them by orthology.
Class: Metabolism > Glycan biosynthesis and metabolism

Genes
mshA_4 (KPP03845_105178): D-inositol-3-phosphate glycosyltransferase [K03208]
KPP03845_105174: Putative acetyltransferase [K03818; EC 2.3.1.-]
wecA (KPP03845_105102): Decaprenyl-phosphate N-acetylglucosaminephosphotransferase [K02851; EC 2.7.8.33, 2.7.8.35]
